# Protein biosynthesis > ribosome biogenesis > large ribosomal subunit (LSU) > LSU proteome > component RPL23

Organism: Saccharum spontaneum
Source: MapMan bin assignment (PLAZA 5.0)

Genes assigned to this bin (11):
Sspon.01G0002300-2B, Sspon.04G0000890-2C, Sspon.01G0034770-2P, Sspon.01G0034770-1B, Sspon.04G0000890-3D, Sspon.01G0034770-1P, Sspon.01G0002300-1A, Sspon.01G0034770-3D, Sspon.04G0000890-1A, Sspon.04G0000890-1P, Sspon.01G0034770-2C

Identifier: 17.1.2.1.23
Parent bin: Protein biosynthesis > ribosome biogenesis > large ribosomal subunit (LSU) > LSU proteome
